10089 (GEMsforTrophicLevels): Pool reactions (part 1 of 2)
Organism: Mus caroli
49 reactions and 17 genes.

1. HMR_0010, EC 3.1.1.23
   1-acylglycerol-VLDL pool + H2O -> glycerol + fatty acid-VLDL pool  (cytosol)
   Genes: Abhd6 or Abhd12 or MGP_CAROLIEiJ_G0028631

2. HMR_0011
   0.5 fatty acid-chylomicron pool + 0.5 fatty acid-VLDL pool -> fatty acid-uptake pool  (extracellular)

3. HMR_0012
   fatty acid-uptake pool -> 0.0001 (10Z)-heptadecenoic acid + 0.0001 (11Z,14Z)-eicosadienoic acid + 0.0001 (11Z,14Z,17Z)-eicosatrienoic acid + 0.0001 (13Z)-eicosenoic acid + 0.0001 (13Z)-octadecenoic acid + 0.0001 (13Z,16Z)-docosadienoic acid + 0.0001 (4Z,7Z,10Z,13Z,16Z)-DPA + 0.0001 (6Z,9Z)-octadecadienoic acid + 0.0001 (6Z,9Z,12Z,15Z,18Z)-TPA + 0.0001 (6Z,9Z,12Z,15Z,18Z,21Z)-THA + 0.0001 (7Z)-octadecenoic acid + 0.0001 (7Z)-tetradecenoic acid + 0.0001 (9E)-tetradecenoic acid + 0.0001 (9Z,12Z,15Z,18Z)-TTA + 0.0001 (9Z,12Z,15Z,18Z,21Z)-TPA + 0.0001 10,13,16,19-docosatetraenoic acid + 0.0001 10,13,16-docosatriynoic acid + 0.0001 12,15,18,21-tetracosatetraenoic acid + 0.0001 13,16,19-docosatrienoic acid + 0.0001 7-palmitoleic acid + 0.0001 8,11-eicosadienoic acid + 0.0001 9-eicosenoic acid + 0.0001 9-heptadecylenic acid + 0.0001 adrenic acid + 0.0082 arachidonate + 0.0001 behenic acid + 0.0001 cerotic acid + 0.0001 cis-cetoleic acid + 0.0001 cis-erucic acid + 0.0001 cis-gondoic acid + 0.0001 cis-vaccenic acid + 0.0041 DHA + 0.002 dihomo-gamma-linolenate + 0.0001 DPA + 0.0001 eicosanoate + 0.0001 elaidate + 0.001 EPA + 0.0001 gamma-linolenate + 0.0001 henicosanoic acid + 0.0001 lauric acid + 0.0001 lignocerate + 0.1535 linoleate + 0.0092 linolenate + 0.0001 margaric acid + 0.0001 mead acid + 0.0338 myristic acid + 0.0001 nervonic acid + 0.0001 nonadecylic acid + 0.3837 oleate + 0.0001 omega-3-arachidonic acid + 0.3015 palmitate + 0.0522 palmitolate + 0.0001 pentadecylic acid + 0.0001 physeteric acid + 0.046 stearate + 0.0001 stearidonic acid + 0.0001 tricosanoic acid + 0.0001 tridecylic acid + 0.0001 ximenic acid  (extracellular)

4. HMR_0013, EC 3.1.1.34
   HDL -> 20 cholesterol + 160 cholesterol-ester pool + HDL remnant  (extracellular)
   Genes: Lpl

5. HMR_0014, EC 3.1.1.34
   LDL -> 680 cholesterol + 1515 cholesterol-ester pool + LDL remnant  (extracellular)
   Genes: Lpl

6. HMR_0477
   2 bile-PC pool + PC-LD pool + PE-LD pool -> phospholipids extracellular pool  (extracellular)

7. HMR_0685
   fatty acid-LD-TG1 pool (liver tissue) -> 0.0001 (10Z)-heptadecenoic acid + 0.0001 (11Z,14Z)-eicosadienoic acid + 0.0001 (11Z,14Z,17Z)-eicosatrienoic acid + 0.0001 (13Z)-eicosenoic acid + 0.0001 (13Z)-octadecenoic acid + 0.0001 (13Z,16Z)-docosadienoic acid + 0.0001 (4Z,7Z,10Z,13Z,16Z)-DPA + 0.0001 (6Z,9Z)-octadecadienoic acid + 0.0001 (6Z,9Z,12Z,15Z,18Z)-TPA + 0.0001 (6Z,9Z,12Z,15Z,18Z,21Z)-THA + 0.0001 (7Z)-octadecenoic acid + 0.0001 (7Z)-tetradecenoic acid + 0.0001 (9E)-tetradecenoic acid + 0.0001 (9Z,12Z,15Z,18Z)-TTA + 0.0001 (9Z,12Z,15Z,18Z,21Z)-TPA + 0.0001 10,13,16,19-docosatetraenoic acid + 0.0001 10,13,16-docosatriynoic acid + 0.0001 12,15,18,21-tetracosatetraenoic acid + 0.0001 13,16,19-docosatrienoic acid + 0.0001 7-palmitoleic acid + 0.0001 8,11-eicosadienoic acid + 0.0001 9-eicosenoic acid + 0.0001 9-heptadecylenic acid + 0.0001 adrenic acid + 0.0024 arachidonate + 0.0001 behenic acid + 0.0001 cerotic acid + 0.0001 cis-cetoleic acid + 0.0001 cis-erucic acid + 0.0001 cis-gondoic acid + 0.0208 cis-vaccenic acid + 0.0005 DHA + 0.0013 dihomo-gamma-linolenate + 0.0017 DPA + 0.0001 eicosanoate + 0.0001 elaidate + 0.0013 EPA + 0.0048 gamma-linolenate + 0.0001 henicosanoic acid + 0.0001 lauric acid + 0.0001 lignocerate + 0.0741 linoleate + 0.0037 linolenate + 0.0001 margaric acid + 0.0001 mead acid + 0.0096 myristic acid + 0.0001 nervonic acid + 0.0001 nonadecylic acid + 0.122 oleate + 0.0001 omega-3-arachidonic acid + 0.64 palmitate + 0.0286 palmitolate + 0.0001 pentadecylic acid + 0.0001 physeteric acid + 0.082 stearate + 0.0028 stearidonic acid + 0.0001 tricosanoic acid + 0.0001 tridecylic acid + 0.0001 ximenic acid  (cytosol)
   Evidence: PMID 16137923

8. HMR_0688
   fatty acid-LD-PC pool (liver tissue) <-> 0.0005 (10Z)-heptadecenoic acid + 0.0005 (11Z,14Z)-eicosadienoic acid + 0.0005 (11Z,14Z,17Z)-eicosatrienoic acid + 0.0005 (13Z)-eicosenoic acid + 0.0005 (13Z)-octadecenoic acid + 0.0005 (13Z,16Z)-docosadienoic acid + 0.0039 (4Z,7Z,10Z,13Z,16Z)-DPA + 0.0005 (6Z,9Z)-octadecadienoic acid + 0.0005 (6Z,9Z,12Z,15Z,18Z)-TPA + 0.0005 (6Z,9Z,12Z,15Z,18Z,21Z)-THA + 0.0005 (7Z)-octadecenoic acid + 0.0005 (7Z)-tetradecenoic acid + 0.0005 (9E)-tetradecenoic acid + 0.0005 (9Z,12Z,15Z,18Z)-TTA + 0.0005 (9Z,12Z,15Z,18Z,21Z)-TPA + 0.0005 10,13,16,19-docosatetraenoic acid + 0.0005 10,13,16-docosatriynoic acid + 0.0005 12,15,18,21-tetracosatetraenoic acid + 0.0005 13,16,19-docosatrienoic acid + 0.0005 7-palmitoleic acid + 0.0005 8,11-eicosadienoic acid + 0.0005 9-eicosenoic acid + 0.0005 9-heptadecylenic acid + 0.0011 adrenic acid + 0.0709 arachidonate + 0.0005 behenic acid + 0.0005 cerotic acid + 0.0005 cis-cetoleic acid + 0.0005 cis-erucic acid + 0.0005 cis-gondoic acid + 0.0271 cis-vaccenic acid + 0.0252 DHA + 0.0228 dihomo-gamma-linolenate + 0.0056 DPA + 0.0005 eicosanoate + 0.0005 elaidate + 0.0109 EPA + 0.0036 gamma-linolenate + 0.0005 henicosanoic acid + 0.0005 lauric acid + 0.0005 lignocerate + 0.2479 linoleate + 0.0047 linolenate + 0.0005 margaric acid + 0.0005 mead acid + 0.0054 myristic acid + 0.0005 nervonic acid + 0.0005 nonadecylic acid + 0.1143 oleate + 0.0178 omega-3-arachidonic acid + 0.2781 palmitate + 0.0105 palmitolate + 0.0005 pentadecylic acid + 0.0005 physeteric acid + 0.1271 stearate + 0.0026 stearidonic acid + 0.0005 tricosanoic acid + 0.0005 tridecylic acid + 0.0005 ximenic acid  (cytosol)
   Evidence: PMID 16137923

9. HMR_0692
   fatty acid-LD-SM pool (liver tissue) <-> 0.002 (10Z)-heptadecenoic acid + 0.002 (11Z,14Z)-eicosadienoic acid + 0.002 (11Z,14Z,17Z)-eicosatrienoic acid + 0.002 (13Z)-eicosenoic acid + 0.002 (13Z)-octadecenoic acid + 0.002 (13Z,16Z)-docosadienoic acid + 0.002 (4Z,7Z,10Z,13Z,16Z)-DPA + 0.002 (6Z,9Z)-octadecadienoic acid + 0.002 (6Z,9Z,12Z,15Z,18Z)-TPA + 0.002 (6Z,9Z,12Z,15Z,18Z,21Z)-THA + 0.002 (7Z)-octadecenoic acid + 0.002 (7Z)-tetradecenoic acid + 0.002 (9E)-tetradecenoic acid + 0.002 (9Z,12Z,15Z,18Z)-TTA + 0.002 (9Z,12Z,15Z,18Z,21Z)-TPA + 0.002 10,13,16,19-docosatetraenoic acid + 0.002 10,13,16-docosatriynoic acid + 0.002 12,15,18,21-tetracosatetraenoic acid + 0.002 13,16,19-docosatrienoic acid + 0.002 7-palmitoleic acid + 0.002 8,11-eicosadienoic acid + 0.002 9-eicosenoic acid + 0.002 9-heptadecylenic acid + 0.002 adrenic acid + 0.0136 arachidonate + 0.002 behenic acid + 0.002 cerotic acid + 0.002 cis-cetoleic acid + 0.002 cis-erucic acid + 0.002 cis-gondoic acid + 0.0453 cis-vaccenic acid + 0.003 DHA + 0.002 dihomo-gamma-linolenate + 0.002 DPA + 0.002 eicosanoate + 0.002 elaidate + 0.0068 EPA + 0.002 gamma-linolenate + 0.002 henicosanoic acid + 0.002 lauric acid + 0.002 lignocerate + 0.025 linoleate + 0.0075 linolenate + 0.002 margaric acid + 0.002 mead acid + 0.011 myristic acid + 0.002 nervonic acid + 0.002 nonadecylic acid + 0.061 oleate + 0.002 omega-3-arachidonic acid + 0.557 palmitate + 0.0358 palmitolate + 0.002 pentadecylic acid + 0.002 physeteric acid + 0.138 stearate + 0.002 stearidonic acid + 0.002 tricosanoic acid + 0.002 tridecylic acid + 0.002 ximenic acid  (cytosol)
   Evidence: PMID 16137923

10. Fatty acid pool formation and breakdown (HMR_10033)
   fatty acid pool <-> 0.0004 (10Z)-heptadecenoic acid + 0.0004 (11Z,14Z)-eicosadienoic acid + 0.0004 (11Z,14Z,17Z)-eicosatrienoic acid + 0.0004 (13Z)-eicosenoic acid + 0.0004 (13Z)-octadecenoic acid + 0.0004 (13Z,16Z)-docosadienoic acid + 0.0038 (4Z,7Z,10Z,13Z,16Z)-DPA + 0.0004 (6Z,9Z)-octadecadienoic acid + 0.0004 (6Z,9Z,12Z,15Z,18Z)-TPA + 0.0004 (6Z,9Z,12Z,15Z,18Z,21Z)-THA + 0.0004 (7Z)-octadecenoic acid + 0.0004 (7Z)-tetradecenoic acid + 0.0004 (9E)-tetradecenoic acid + 0.0004 (9Z,12Z,15Z,18Z)-TTA + 0.0004 (9Z,12Z,15Z,18Z,21Z)-TPA + 0.0004 10,13,16,19-docosatetraenoic acid + 0.0004 10,13,16-docosatriynoic acid + 0.0004 12,15,18,21-tetracosatetraenoic acid + 0.0004 13,16,19-docosatrienoic acid + 0.0004 7-palmitoleic acid + 0.0004 8,11-eicosadienoic acid + 0.0004 9-eicosenoic acid + 0.0004 9-heptadecylenic acid + 0.0014 adrenic acid + 0.1083 arachidonate + 0.0004 behenic acid + 0.0004 cerotic acid + 0.0004 cis-cetoleic acid + 0.0004 cis-erucic acid + 0.0004 cis-gondoic acid + 0.025 cis-vaccenic acid + 0.0278 DHA + 0.0215 dihomo-gamma-linolenate + 0.0059 DPA + 0.0004 eicosanoate + 0.0004 elaidate + 0.0116 EPA + 0.0029 gamma-linolenate + 0.0004 henicosanoic acid + 0.0004 lauric acid + 0.0004 lignocerate + 0.1915 linoleate + 0.0084 linolenate + 0.0004 margaric acid + 0.0004 mead acid + 0.0133 myristic acid + 0.0004 nervonic acid + 0.0004 nonadecylic acid + 0.1545 oleate + 0.0115 omega-3-arachidonic acid + 0.222 palmitate + 0.0219 palmitolate + 0.0004 pentadecylic acid + 0.0004 physeteric acid + 0.1498 stearate + 0.0025 stearidonic acid + 0.0004 tricosanoic acid + 0.0004 tridecylic acid + 0.0004 ximenic acid  (cytosol)

11. HMR_0686
   fatty acid-LD-TG2 pool (liver tissue) -> 0.0001 (10Z)-heptadecenoic acid + 0.0001 (11Z,14Z)-eicosadienoic acid + 0.0001 (11Z,14Z,17Z)-eicosatrienoic acid + 0.0001 (13Z)-eicosenoic acid + 0.0001 (13Z)-octadecenoic acid + 0.0001 (13Z,16Z)-docosadienoic acid + 0.0016 (4Z,7Z,10Z,13Z,16Z)-DPA + 0.0001 (6Z,9Z)-octadecadienoic acid + 0.0001 (6Z,9Z,12Z,15Z,18Z)-TPA + 0.0001 (6Z,9Z,12Z,15Z,18Z,21Z)-THA + 0.0001 (7Z)-octadecenoic acid + 0.0001 (7Z)-tetradecenoic acid + 0.0001 (9E)-tetradecenoic acid + 0.0001 (9Z,12Z,15Z,18Z)-TTA + 0.0001 (9Z,12Z,15Z,18Z,21Z)-TPA + 0.0001 10,13,16,19-docosatetraenoic acid + 0.0001 10,13,16-docosatriynoic acid + 0.0001 12,15,18,21-tetracosatetraenoic acid + 0.0001 13,16,19-docosatrienoic acid + 0.0001 7-palmitoleic acid + 0.0001 8,11-eicosadienoic acid + 0.0001 9-eicosenoic acid + 0.0001 9-heptadecylenic acid + 0.0032 adrenic acid + 0.0521 arachidonate + 0.0001 behenic acid + 0.0001 cerotic acid + 0.0001 cis-cetoleic acid + 0.0001 cis-erucic acid + 0.0001 cis-gondoic acid + 0.0217 cis-vaccenic acid + 0.0081 DHA + 0.0023 dihomo-gamma-linolenate + 0.0018 DPA + 0.0001 eicosanoate + 0.0001 elaidate + 0.0003 EPA + 0.003 gamma-linolenate + 0.0001 henicosanoic acid + 0.0001 lauric acid + 0.0001 lignocerate + 0.281 linoleate + 0.0119 linolenate + 0.0001 margaric acid + 0.0001 mead acid + 0.0024 myristic acid + 0.0001 nervonic acid + 0.0001 nonadecylic acid + 0.4226 oleate + 0.0001 omega-3-arachidonic acid + 0.12 palmitate + 0.0229 palmitolate + 0.0001 pentadecylic acid + 0.0001 physeteric acid + 0.0384 stearate + 0.0025 stearidonic acid + 0.0001 tricosanoic acid + 0.0001 tridecylic acid + 0.0001 ximenic acid  (cytosol)
   Evidence: PMID 16137923

12. HMR_0687
   fatty acid-LD-TG3 pool (liver tissue) -> 0.0001 (10Z)-heptadecenoic acid + 0.0001 (11Z,14Z)-eicosadienoic acid + 0.0001 (11Z,14Z,17Z)-eicosatrienoic acid + 0.0001 (13Z)-eicosenoic acid + 0.0001 (13Z)-octadecenoic acid + 0.0001 (13Z,16Z)-docosadienoic acid + 0.0011 (4Z,7Z,10Z,13Z,16Z)-DPA + 0.0001 (6Z,9Z)-octadecadienoic acid + 0.0001 (6Z,9Z,12Z,15Z,18Z)-TPA + 0.0001 (6Z,9Z,12Z,15Z,18Z,21Z)-THA + 0.0001 (7Z)-octadecenoic acid + 0.0001 (7Z)-tetradecenoic acid + 0.0001 (9E)-tetradecenoic acid + 0.0001 (9Z,12Z,15Z,18Z)-TTA + 0.0001 (9Z,12Z,15Z,18Z,21Z)-TPA + 0.0001 10,13,16,19-docosatetraenoic acid + 0.0001 10,13,16-docosatriynoic acid + 0.0001 12,15,18,21-tetracosatetraenoic acid + 0.0001 13,16,19-docosatrienoic acid + 0.0001 7-palmitoleic acid + 0.0001 8,11-eicosadienoic acid + 0.0001 9-eicosenoic acid + 0.0001 9-heptadecylenic acid + 0.0022 adrenic acid + 0.0264 arachidonate + 0.0001 behenic acid + 0.0001 cerotic acid + 0.0001 cis-cetoleic acid + 0.0001 cis-erucic acid + 0.0001 cis-gondoic acid + 0.0194 cis-vaccenic acid + 0.0221 DHA + 0.0141 dihomo-gamma-linolenate + 0.0038 DPA + 0.0001 eicosanoate + 0.0001 elaidate + 0.0035 EPA + 0.0081 gamma-linolenate + 0.0001 henicosanoic acid + 0.0001 lauric acid + 0.0001 lignocerate + 0.278 linoleate + 0.0023 linolenate + 0.0001 margaric acid + 0.0001 mead acid + 0.003 myristic acid + 0.0001 nervonic acid + 0.0001 nonadecylic acid + 0.4519 oleate + 0.0001 omega-3-arachidonic acid + 0.0849 palmitate + 0.014 palmitolate + 0.0001 pentadecylic acid + 0.0001 physeteric acid + 0.0584 stearate + 0.0026 stearidonic acid + 0.0001 tricosanoic acid + 0.0001 tridecylic acid + 0.0001 ximenic acid  (cytosol)
   Evidence: PMID 16137923

13. HMR_0689
   fatty acid-LD-PE pool (liver tissue) -> 0.0005 (10Z)-heptadecenoic acid + 0.0005 (11Z,14Z)-eicosadienoic acid + 0.0005 (11Z,14Z,17Z)-eicosatrienoic acid + 0.0005 (13Z)-eicosenoic acid + 0.0005 (13Z)-octadecenoic acid + 0.0005 (13Z,16Z)-docosadienoic acid + 0.0052 (4Z,7Z,10Z,13Z,16Z)-DPA + 0.0005 (6Z,9Z)-octadecadienoic acid + 0.0005 (6Z,9Z,12Z,15Z,18Z)-TPA + 0.0005 (6Z,9Z,12Z,15Z,18Z,21Z)-THA + 0.0005 (7Z)-octadecenoic acid + 0.0005 (7Z)-tetradecenoic acid + 0.0005 (9E)-tetradecenoic acid + 0.0005 (9Z,12Z,15Z,18Z)-TTA + 0.0005 (9Z,12Z,15Z,18Z,21Z)-TPA + 0.0005 10,13,16,19-docosatetraenoic acid + 0.0005 10,13,16-docosatriynoic acid + 0.0005 12,15,18,21-tetracosatetraenoic acid + 0.0005 13,16,19-docosatrienoic acid + 0.0005 7-palmitoleic acid + 0.0005 8,11-eicosadienoic acid + 0.0005 9-eicosenoic acid + 0.0005 9-heptadecylenic acid + 0.0007 adrenic acid + 0.2125 arachidonate + 0.0005 behenic acid + 0.0005 cerotic acid + 0.0005 cis-cetoleic acid + 0.0005 cis-erucic acid + 0.0005 cis-gondoic acid + 0.0285 cis-vaccenic acid + 0.0459 DHA + 0.0411 dihomo-gamma-linolenate + 0.0067 DPA + 0.0005 eicosanoate + 0.0005 elaidate + 0.0221 EPA + 0.0011 gamma-linolenate + 0.0005 henicosanoic acid + 0.0005 lauric acid + 0.0005 lignocerate + 0.1312 linoleate + 0.0166 linolenate + 0.0005 margaric acid + 0.0005 mead acid + 0.0319 myristic acid + 0.0005 nervonic acid + 0.0005 nonadecylic acid + 0.0619 oleate + 0.0163 omega-3-arachidonic acid + 0.1243 palmitate + 0.0327 palmitolate + 0.0005 pentadecylic acid + 0.0005 physeteric acid + 0.1983 stearate + 0.0025 stearidonic acid + 0.0005 tricosanoic acid + 0.0005 tridecylic acid + 0.0005 ximenic acid  (cytosol)
   Evidence: PMID 16137923

14. HMR_0690
   fatty acid-LD-PS pool (liver tissue) -> 0.0005 (10Z)-heptadecenoic acid + 0.0005 (11Z,14Z)-eicosadienoic acid + 0.0005 (11Z,14Z,17Z)-eicosatrienoic acid + 0.0005 (13Z)-eicosenoic acid + 0.0005 (13Z)-octadecenoic acid + 0.0005 (13Z,16Z)-docosadienoic acid + 0.0055 (4Z,7Z,10Z,13Z,16Z)-DPA + 0.0005 (6Z,9Z)-octadecadienoic acid + 0.0005 (6Z,9Z,12Z,15Z,18Z)-TPA + 0.0005 (6Z,9Z,12Z,15Z,18Z,21Z)-THA + 0.0005 (7Z)-octadecenoic acid + 0.0005 (7Z)-tetradecenoic acid + 0.0005 (9E)-tetradecenoic acid + 0.0005 (9Z,12Z,15Z,18Z)-TTA + 0.0005 (9Z,12Z,15Z,18Z,21Z)-TPA + 0.0005 10,13,16,19-docosatetraenoic acid + 0.0005 10,13,16-docosatriynoic acid + 0.0005 12,15,18,21-tetracosatetraenoic acid + 0.0005 13,16,19-docosatrienoic acid + 0.0005 7-palmitoleic acid + 0.0005 8,11-eicosadienoic acid + 0.0005 9-eicosenoic acid + 0.0005 9-heptadecylenic acid + 0.0043 adrenic acid + 0.2005 arachidonate + 0.0005 behenic acid + 0.0005 cerotic acid + 0.0005 cis-cetoleic acid + 0.0005 cis-erucic acid + 0.0005 cis-gondoic acid + 0.0131 cis-vaccenic acid + 0.0931 DHA + 0.0089 dihomo-gamma-linolenate + 0.0329 DPA + 0.0005 eicosanoate + 0.0005 elaidate + 0.0286 EPA + 0.0011 gamma-linolenate + 0.0005 henicosanoic acid + 0.0005 lauric acid + 0.0005 lignocerate + 0.0177 linoleate + 0.0035 linolenate + 0.0005 margaric acid + 0.0005 mead acid + 0.0055 myristic acid + 0.0005 nervonic acid + 0.0005 nonadecylic acid + 0.0323 oleate + 0.0174 omega-3-arachidonic acid + 0.0337 palmitate + 0.0058 palmitolate + 0.0005 pentadecylic acid + 0.0005 physeteric acid + 0.4731 stearate + 0.0025 stearidonic acid + 0.0005 tricosanoic acid + 0.0005 tridecylic acid + 0.0005 ximenic acid  (cytosol)
   Evidence: PMID 16137923

15. HMR_0691
   fatty acid-LD-PI pool (liver tissue) -> 0.0005 (10Z)-heptadecenoic acid + 0.0005 (11Z,14Z)-eicosadienoic acid + 0.0005 (11Z,14Z,17Z)-eicosatrienoic acid + 0.0005 (13Z)-eicosenoic acid + 0.0005 (13Z)-octadecenoic acid + 0.0005 (13Z,16Z)-docosadienoic acid + 0.0124 (4Z,7Z,10Z,13Z,16Z)-DPA + 0.0005 (6Z,9Z)-octadecadienoic acid + 0.0005 (6Z,9Z,12Z,15Z,18Z)-TPA + 0.0005 (6Z,9Z,12Z,15Z,18Z,21Z)-THA + 0.0005 (7Z)-octadecenoic acid + 0.0005 (7Z)-tetradecenoic acid + 0.0005 (9E)-tetradecenoic acid + 0.0005 (9Z,12Z,15Z,18Z)-TTA + 0.0005 (9Z,12Z,15Z,18Z,21Z)-TPA + 0.0005 10,13,16,19-docosatetraenoic acid + 0.0005 10,13,16-docosatriynoic acid + 0.0005 12,15,18,21-tetracosatetraenoic acid + 0.0005 13,16,19-docosatrienoic acid + 0.0005 7-palmitoleic acid + 0.0005 8,11-eicosadienoic acid + 0.0005 9-eicosenoic acid + 0.0005 9-heptadecylenic acid + 0.0031 adrenic acid + 0.2118 arachidonate + 0.0005 behenic acid + 0.0005 cerotic acid + 0.0005 cis-cetoleic acid + 0.0005 cis-erucic acid + 0.0005 cis-gondoic acid + 0.0266 cis-vaccenic acid + 0.0269 DHA + 0.0228 dihomo-gamma-linolenate + 0.0101 DPA + 0.0005 eicosanoate + 0.0005 elaidate + 0.0043 EPA + 0.0012 gamma-linolenate + 0.0005 henicosanoic acid + 0.0005 lauric acid + 0.0005 lignocerate + 0.0678 linoleate + 0.0019 linolenate + 0.0005 margaric acid + 0.0005 mead acid + 0.0056 myristic acid + 0.0005 nervonic acid + 0.0005 nonadecylic acid + 0.136 oleate + 0.0179 omega-3-arachidonic acid + 0.0678 palmitate + 0.0053 palmitolate + 0.0005 pentadecylic acid + 0.0005 physeteric acid + 0.3553 stearate + 0.0027 stearidonic acid + 0.0005 tricosanoic acid + 0.0005 tridecylic acid + 0.0005 ximenic acid  (cytosol)
   Evidence: PMID 16137923

16. HMR_1185
   4(R)-hydroxy-dodec-(6Z)-enoate + CoA -> (2E)-dodecenoyl-CoA + H+ + O2  (mitochondria)

17. HMR_1227
   4(S)-hydroxy-dodec-(6Z)-enoate + CoA -> (2E)-dodecenoyl-CoA + H+ + O2  (mitochondria)

18. HMR_5233
   HDL remnant -> 2 apoA1 + 30 H+ + 90 PC-LD pool + 25 PE-LD pool + 30 PS-LD pool + 75 SM pool  (lysosome)

19. HMR_5234
   2 apoA1 + 20 cholesterol + 160 cholesterol-ester pool + 30 H+ + 90 PC-LD pool + 25 PE-LD pool + 30 PS-LD pool + 75 SM pool -> HDL  (endoplasmic reticulum)

20. HMR_5238
   LDL remnant -> 25 2-lysolecithin pool + apoB100 + 110 CDP-diacylglycerol-LD-PI pool + 220 H+ + 425 PC-LD pool + 30 PE-LD pool + 160 SM pool  (lysosome)

21. HMR_5239
   25 2-lysolecithin pool + apoB100 + 110 CDP-diacylglycerol-LD-PI pool + 680 cholesterol + 1515 cholesterol-ester pool + 220 H+ + 425 PC-LD pool + 30 PE-LD pool + 160 SM pool -> LDL  (endoplasmic reticulum)

22. HMR_5243
   VLDL remnant -> 165 2-lysolecithin pool + apoB100 + 7 apoE + 500 cholesterol + 1645 cholesterol-ester pool + H+ + 2165 PC-LD pool + 185 PE-LD pool + PI pool + 755 SM pool  (lysosome)

23. cholesterol-ester pool formation and breakdown (HMR_10037)
   cholesterol-ester pool <-> 0.0004 cholesterol-ester-10,13,16,19-docosa + 0.0004 cholesterol-ester-10,13,16-docosa + 0.0004 cholesterol-ester-10-hepta + 0.0004 cholesterol-ester-11,14,17-eico + 0.0004 cholesterol-ester-11,14-eicosa + 0.0004 cholesterol-ester-11-docose + 0.0004 cholesterol-ester-11-eico + 0.0004 cholesterol-ester-12,15,18,21-tetracosa + 0.0004 cholesterol-ester-13,16,19-doco + 0.0004 cholesterol-ester-13,16-docosa + 0.0004 cholesterol-ester-13-docose + 0.0004 cholesterol-ester-13-eicose + 0.0004 cholesterol-ester-13-octade + 0.0004 cholesterol-ester-15-tetra + 0.0278 cholesterol-ester-4,7,10,13,16,19-doco + 0.0038 cholesterol-ester-4,7,10,13,16-docosa + 0.0116 cholesterol-ester-5,8,11,14,17-eico + 0.0004 cholesterol-ester-5,8,11-eico + 0.0004 cholesterol-ester-5-tetra + 0.0004 cholesterol-ester-6,9,12,15,18,21-tetra + 0.0004 cholesterol-ester-6,9,12,15,18-tetraco + 0.0025 cholesterol-ester-6,9,12,15-octa + 0.0004 cholesterol-ester-6,9-octa + 0.0059 cholesterol-ester-7,10,13,16,19-docosa + 0.0014 cholesterol-ester-7,10,13,16-docosa + 0.0004 cholesterol-ester-7-hexa + 0.0004 cholesterol-ester-7-octade + 0.0004 cholesterol-ester-7-tetrade + 0.0115 cholesterol-ester-8,11,14,17-eico + 0.0004 cholesterol-ester-8,11-eico + 0.0004 cholesterol-ester-9,12,15,18,21-tetra + 0.0004 cholesterol-ester-9,12,15,18-tetraco + 0.0004 cholesterol-ester-9-eicose + 0.0004 cholesterol-ester-9-heptade + 0.0004 cholesterol-ester-9-octa + 0.0004 cholesterol-ester-9-tetrade + 0.1083 cholesterol-ester-arach + 0.025 cholesterol-ester-cis-vac + 0.0215 cholesterol-ester-dihomo-gamma + 0.0004 cholesterol-ester-docosa + 0.0004 cholesterol-ester-eico + 0.0029 cholesterol-ester-gamma-lin + 0.0004 cholesterol-ester-heneico + 0.0004 cholesterol-ester-hepta + 0.0004 cholesterol-ester-hexacosa + 0.0004 cholesterol-ester-hexecose + 0.0004 cholesterol-ester-laur + 0.1915 cholesterol-ester-lin + 0.0084 cholesterol-ester-linolen + 0.0133 cholesterol-ester-myrist + 0.0004 cholesterol-ester-nanode + 0.1545 cholesterol-ester-ol + 0.222 cholesterol-ester-palm + 0.0219 cholesterol-ester-palmn + 0.0004 cholesterol-ester-penta + 0.1498 cholesterol-ester-stea + 0.0004 cholesterol-ester-tetraco + 0.0004 cholesterol-ester-trico + 0.0004 cholesterol-ester-tridec  (lysosome)

24. HMR_5244
   165 2-lysolecithin pool + apoB100 + 7 apoE + 500 cholesterol + 1645 cholesterol-ester pool + H+ + 2165 PC-LD pool + 185 PE-LD pool + PI pool + 755 SM pool + 10385 TAG-VLDL pool -> VLDL  (endoplasmic reticulum)

25. HMR_5247
   chylomicron remnant -> 2-lysolecithin pool + apoB48 + apoE + 2 cholesterol + 3 cholesterol-ester pool + 2 H+ + PC-LD pool + PE-LD pool + PI pool + PS-LD pool + SM pool + 90 TAG-chylomicron pool  (lysosome)

26. HMR_5257
   fatty acid-LD-PC pool (liver tissue) -> 0.0005 (10Z)-heptadecenoic acid + 0.0005 (11Z,14Z)-eicosadienoic acid + 0.0005 (11Z,14Z,17Z)-eicosatrienoic acid + 0.0005 (13Z)-eicosenoic acid + 0.0005 (13Z)-octadecenoic acid + 0.0005 (13Z,16Z)-docosadienoic acid + 0.0039 (4Z,7Z,10Z,13Z,16Z)-DPA + 0.0005 (6Z,9Z)-octadecadienoic acid + 0.0005 (6Z,9Z,12Z,15Z,18Z)-TPA + 0.0005 (6Z,9Z,12Z,15Z,18Z,21Z)-THA + 0.0005 (7Z)-octadecenoic acid + 0.0005 (7Z)-tetradecenoic acid + 0.0005 (9E)-tetradecenoic acid + 0.0005 (9Z,12Z,15Z,18Z)-TTA + 0.0005 (9Z,12Z,15Z,18Z,21Z)-TPA + 0.0005 10,13,16,19-docosatetraenoic acid + 0.0005 10,13,16-docosatriynoic acid + 0.0005 12,15,18,21-tetracosatetraenoic acid + 0.0005 13,16,19-docosatrienoic acid + 0.0005 7-palmitoleic acid + 0.0005 8,11-eicosadienoic acid + 0.0005 9-eicosenoic acid + 0.0005 9-heptadecylenic acid + 0.0011 adrenic acid + 0.0709 arachidonate + 0.0005 behenic acid + 0.0005 cerotic acid + 0.0005 cis-cetoleic acid + 0.0005 cis-erucic acid + 0.0005 cis-gondoic acid + 0.0271 cis-vaccenic acid + 0.0252 DHA + 0.0228 dihomo-gamma-linolenate + 0.0056 DPA + 0.0005 eicosanoate + 0.0005 elaidate + 0.0109 EPA + 0.0036 gamma-linolenate + 0.0005 henicosanoic acid + 0.0005 lauric acid + 0.0005 lignocerate + 0.2479 linoleate + 0.0047 linolenate + 0.0005 margaric acid + 0.0005 mead acid + 0.0054 myristic acid + 0.0005 nervonic acid + 0.0005 nonadecylic acid + 0.1143 oleate + 0.0178 omega-3-arachidonic acid + 0.2781 palmitate + 0.0105 palmitolate + 0.0005 pentadecylic acid + 0.0005 physeteric acid + 0.1271 stearate + 0.0026 stearidonic acid + 0.0005 tricosanoic acid + 0.0005 tridecylic acid + 0.0005 ximenic acid  (endoplasmic reticulum)
   Evidence: PMID 16137923

27. Fatty acid pool formation and breakdown (HMR_10034)
   fatty acid pool <-> 0.0004 (10Z)-heptadecenoic acid + 0.0004 (11Z,14Z)-eicosadienoic acid + 0.0004 (11Z,14Z,17Z)-eicosatrienoic acid + 0.0004 (13Z)-eicosenoic acid + 0.0004 (13Z)-octadecenoic acid + 0.0004 (13Z,16Z)-docosadienoic acid + 0.0038 (4Z,7Z,10Z,13Z,16Z)-DPA + 0.0004 (6Z,9Z)-octadecadienoic acid + 0.0004 (6Z,9Z,12Z,15Z,18Z)-TPA + 0.0004 (6Z,9Z,12Z,15Z,18Z,21Z)-THA + 0.0004 (7Z)-octadecenoic acid + 0.0004 (7Z)-tetradecenoic acid + 0.0004 (9E)-tetradecenoic acid + 0.0004 (9Z,12Z,15Z,18Z)-TTA + 0.0004 (9Z,12Z,15Z,18Z,21Z)-TPA + 0.0004 10,13,16,19-docosatetraenoic acid + 0.0004 10,13,16-docosatriynoic acid + 0.0004 12,15,18,21-tetracosatetraenoic acid + 0.0004 13,16,19-docosatrienoic acid + 0.0004 7-palmitoleic acid + 0.0004 8,11-eicosadienoic acid + 0.0004 9-eicosenoic acid + 0.0004 9-heptadecylenic acid + 0.0014 adrenic acid + 0.1083 arachidonate + 0.0004 behenic acid + 0.0004 cerotic acid + 0.0004 cis-cetoleic acid + 0.0004 cis-erucic acid + 0.0004 cis-gondoic acid + 0.025 cis-vaccenic acid + 0.0278 DHA + 0.0215 dihomo-gamma-linolenate + 0.0059 DPA + 0.0004 eicosanoate + 0.0004 elaidate + 0.0116 EPA + 0.0029 gamma-linolenate + 0.0004 henicosanoic acid + 0.0004 lauric acid + 0.0004 lignocerate + 0.1915 linoleate + 0.0084 linolenate + 0.0004 margaric acid + 0.0004 mead acid + 0.0133 myristic acid + 0.0004 nervonic acid + 0.0004 nonadecylic acid + 0.1545 oleate + 0.0115 omega-3-arachidonic acid + 0.222 palmitate + 0.0219 palmitolate + 0.0004 pentadecylic acid + 0.0004 physeteric acid + 0.1498 stearate + 0.0025 stearidonic acid + 0.0004 tricosanoic acid + 0.0004 tridecylic acid + 0.0004 ximenic acid  (endoplasmic reticulum)

28. HMR_9022
   TAG-extraction -> 0.5 TAG-chylomicron pool + 0.5 TAG-VLDL pool  (extracellular)

29. 1-acylglycerol-3-phosphate pool formation and breakdown (HMR_10035)
   1-acylglycerol-3P pool <-> 0.0004 1-acylglycerol-3P-10,13,16,19-doco + 0.0004 1-acylglycerol-3P-10,13,16-docosa + 0.0004 1-acylglycerol-3P-10-heptade + 0.0004 1-acylglycerol-3P-11,14,17-eico + 0.0004 1-acylglycerol-3P-11,14-eicosa + 0.0004 1-acylglycerol-3P-11-docose + 0.0004 1-acylglycerol-3P-11-eico + 0.0004 1-acylglycerol-3P-12,15,18,21-tetra + 0.0004 1-acylglycerol-3P-13,16,19-doco + 0.0004 1-acylglycerol-3P-13,16-docosa + 0.0004 1-acylglycerol-3P-13-docose + 0.0004 1-acylglycerol-3P-13-eicose + 0.0004 1-acylglycerol-3P-13-octade + 0.0004 1-acylglycerol-3P-15-tetra + 0.0278 1-acylglycerol-3P-4,7,10,13,16,19-doco + 0.0038 1-acylglycerol-3P-4,7,10,13,16-docosa + 0.0116 1-acylglycerol-3P-5,8,11,14,17-eico + 0.0004 1-acylglycerol-3P-5,8,11-eico + 0.0004 1-acylglycerol-3P-5-tetrade + 0.0004 1-acylglycerol-3P-6,9,12,15,18,21-tetra + 0.0004 1-acylglycerol-3P-6,9,12,15,18-tetraco + 0.0025 1-acylglycerol-3P-6,9,12,15-octa + 0.0004 1-acylglycerol-3P-6,9-octa + 0.0059 1-acylglycerol-3P-7,10,13,16,19-docosa + 0.0014 1-acylglycerol-3P-7,10,13,16-docosa + 0.0004 1-acylglycerol-3P-7-hexade + 0.0004 1-acylglycerol-3P-7-octade + 0.0004 1-acylglycerol-3P-7-tetrade + 0.0115 1-acylglycerol-3P-8,11,14,17-eico + 0.0004 1-acylglycerol-3P-8,11-eico + 0.0004 1-acylglycerol-3P-9,12,15,18,21-tetra + 0.0004 1-acylglycerol-3P-9,12,15,18-tetraco + 0.0004 1-acylglycerol-3P-9-eicose + 0.0004 1-acylglycerol-3P-9-heptade + 0.0004 1-acylglycerol-3P-9-octade + 0.0004 1-acylglycerol-3P-9-tetrade + 0.1083 1-acylglycerol-3P-arach + 0.025 1-acylglycerol-3P-cis-vac + 0.0215 1-acylglycerol-3P-dihomo-gamma + 0.0004 1-acylglycerol-3P-docosa + 0.0004 1-acylglycerol-3P-eico + 0.0029 1-acylglycerol-3P-gamma-lin + 0.0004 1-acylglycerol-3P-heneico + 0.0004 1-acylglycerol-3P-heptade + 0.0004 1-acylglycerol-3P-hexacosa + 0.0004 1-acylglycerol-3P-hexecose + 0.0004 1-acylglycerol-3P-laur + 0.1915 1-acylglycerol-3P-lin + 0.0084 1-acylglycerol-3P-linolen + 0.0133 1-acylglycerol-3P-myrist + 0.0004 1-acylglycerol-3P-nanode + 0.1545 1-acylglycerol-3P-ol + 0.222 1-acylglycerol-3P-palm + 0.0219 1-acylglycerol-3P-palmn + 0.0004 1-acylglycerol-3P-pentade + 0.1498 1-acylglycerol-3P-stea + 0.0004 1-acylglycerol-3P-tetraco + 0.0004 1-acylglycerol-3P-trico + 0.0004 1-acylglycerol-3P-tridec  (cytosol)

30. HMR_0555
   0.0001 1-acylglycerol-3P-10,13,16,19-doco + 0.0001 1-acylglycerol-3P-10,13,16-docosa + 0.0001 1-acylglycerol-3P-10-heptade + 0.0001 1-acylglycerol-3P-11,14,17-eico + 0.0001 1-acylglycerol-3P-11,14-eicosa + 0.0001 1-acylglycerol-3P-11-docose + 0.0001 1-acylglycerol-3P-11-eico + 0.0001 1-acylglycerol-3P-12,15,18,21-tetra + 0.0001 1-acylglycerol-3P-13,16,19-doco + 0.0001 1-acylglycerol-3P-13,16-docosa + 0.0001 1-acylglycerol-3P-13-docose + 0.0001 1-acylglycerol-3P-13-eicose + 0.0001 1-acylglycerol-3P-13-octade + 0.0001 1-acylglycerol-3P-15-tetra + 0.0005 1-acylglycerol-3P-4,7,10,13,16,19-doco + 0.0001 1-acylglycerol-3P-4,7,10,13,16-docosa + 0.0013 1-acylglycerol-3P-5,8,11,14,17-eico + 0.0001 1-acylglycerol-3P-5,8,11-eico + 0.0001 1-acylglycerol-3P-5-tetrade + 0.0001 1-acylglycerol-3P-6,9,12,15,18,21-tetra + 0.0001 1-acylglycerol-3P-6,9,12,15,18-tetraco + 0.0028 1-acylglycerol-3P-6,9,12,15-octa + 0.0001 1-acylglycerol-3P-6,9-octa + 0.0017 1-acylglycerol-3P-7,10,13,16,19-docosa + 0.0001 1-acylglycerol-3P-7,10,13,16-docosa + 0.0286 1-acylglycerol-3P-7-hexade + 0.0001 1-acylglycerol-3P-7-octade + 0.0001 1-acylglycerol-3P-7-tetrade + 0.0001 1-acylglycerol-3P-8,11,14,17-eico + 0.0001 1-acylglycerol-3P-8,11-eico + 0.0001 1-acylglycerol-3P-9,12,15,18,21-tetra + 0.0001 1-acylglycerol-3P-9,12,15,18-tetraco + 0.0001 1-acylglycerol-3P-9-eicose + 0.0001 1-acylglycerol-3P-9-heptade + 0.0001 1-acylglycerol-3P-9-octade + 0.0001 1-acylglycerol-3P-9-tetrade + 0.0024 1-acylglycerol-3P-arach + 0.0208 1-acylglycerol-3P-cis-vac + 0.0013 1-acylglycerol-3P-dihomo-gamma + 0.0001 1-acylglycerol-3P-docosa + 0.0001 1-acylglycerol-3P-eico + 0.0048 1-acylglycerol-3P-gamma-lin + 0.0001 1-acylglycerol-3P-heneico + 0.0001 1-acylglycerol-3P-heptade + 0.0001 1-acylglycerol-3P-hexacosa + 0.0001 1-acylglycerol-3P-hexecose + 0.0001 1-acylglycerol-3P-laur + 0.0741 1-acylglycerol-3P-lin + 0.0037 1-acylglycerol-3P-linolen + 0.0096 1-acylglycerol-3P-myrist + 0.0001 1-acylglycerol-3P-nanode + 0.122 1-acylglycerol-3P-ol + 0.64 1-acylglycerol-3P-palm + 0.0001 1-acylglycerol-3P-palmn + 0.0001 1-acylglycerol-3P-pentade + 0.082 1-acylglycerol-3P-stea + 0.0001 1-acylglycerol-3P-tetraco + 0.0001 1-acylglycerol-3P-trico + 0.0001 1-acylglycerol-3P-tridec -> 1-acylglycerol-3P-LD-TG1 pool (liver tissue)  (cytosol)
   Evidence: PMID 16137923

31. HMR_0556
   0.0005 1-acylglycerol-3P-10,13,16,19-doco + 0.0005 1-acylglycerol-3P-10,13,16-docosa + 0.0005 1-acylglycerol-3P-10-heptade + 0.0005 1-acylglycerol-3P-11,14,17-eico + 0.0005 1-acylglycerol-3P-11,14-eicosa + 0.0005 1-acylglycerol-3P-11-docose + 0.0005 1-acylglycerol-3P-11-eico + 0.0005 1-acylglycerol-3P-12,15,18,21-tetra + 0.0005 1-acylglycerol-3P-13,16,19-doco + 0.0005 1-acylglycerol-3P-13,16-docosa + 0.0005 1-acylglycerol-3P-13-docose + 0.0005 1-acylglycerol-3P-13-eicose + 0.0005 1-acylglycerol-3P-13-octade + 0.0005 1-acylglycerol-3P-15-tetra + 0.0252 1-acylglycerol-3P-4,7,10,13,16,19-doco + 0.0039 1-acylglycerol-3P-4,7,10,13,16-docosa + 0.0109 1-acylglycerol-3P-5,8,11,14,17-eico + 0.0005 1-acylglycerol-3P-5,8,11-eico + 0.0005 1-acylglycerol-3P-5-tetrade + 0.0005 1-acylglycerol-3P-6,9,12,15,18,21-tetra + 0.0005 1-acylglycerol-3P-6,9,12,15,18-tetraco + 0.0026 1-acylglycerol-3P-6,9,12,15-octa + 0.0005 1-acylglycerol-3P-6,9-octa + 0.0056 1-acylglycerol-3P-7,10,13,16,19-docosa + 0.0011 1-acylglycerol-3P-7,10,13,16-docosa + 0.0105 1-acylglycerol-3P-7-hexade + 0.0005 1-acylglycerol-3P-7-octade + 0.0005 1-acylglycerol-3P-7-tetrade + 0.0178 1-acylglycerol-3P-8,11,14,17-eico + 0.0005 1-acylglycerol-3P-8,11-eico + 0.0005 1-acylglycerol-3P-9,12,15,18,21-tetra + 0.0005 1-acylglycerol-3P-9,12,15,18-tetraco + 0.0005 1-acylglycerol-3P-9-eicose + 0.0005 1-acylglycerol-3P-9-heptade + 0.0005 1-acylglycerol-3P-9-octade + 0.0005 1-acylglycerol-3P-9-tetrade + 0.0709 1-acylglycerol-3P-arach + 0.0271 1-acylglycerol-3P-cis-vac + 0.0228 1-acylglycerol-3P-dihomo-gamma + 0.0005 1-acylglycerol-3P-docosa + 0.0005 1-acylglycerol-3P-eico + 0.0036 1-acylglycerol-3P-gamma-lin + 0.0005 1-acylglycerol-3P-heneico + 0.0005 1-acylglycerol-3P-heptade + 0.0005 1-acylglycerol-3P-hexacosa + 0.0005 1-acylglycerol-3P-hexecose + 0.0005 1-acylglycerol-3P-laur + 0.2479 1-acylglycerol-3P-lin + 0.0047 1-acylglycerol-3P-linolen + 0.0054 1-acylglycerol-3P-myrist + 0.0005 1-acylglycerol-3P-nanode + 0.1143 1-acylglycerol-3P-ol + 0.2781 1-acylglycerol-3P-palm + 0.0005 1-acylglycerol-3P-palmn + 0.0005 1-acylglycerol-3P-pentade + 0.1271 1-acylglycerol-3P-stea + 0.0005 1-acylglycerol-3P-tetraco + 0.0005 1-acylglycerol-3P-trico + 0.0005 1-acylglycerol-3P-tridec -> 1-acylglycerol-3P-LD-PC pool (liver tissue)  (cytosol)
   Evidence: PMID 16137924

32. HMR_0557
   0.0005 1-acylglycerol-3P-10,13,16,19-doco + 0.0005 1-acylglycerol-3P-10,13,16-docosa + 0.0005 1-acylglycerol-3P-10-heptade + 0.0005 1-acylglycerol-3P-11,14,17-eico + 0.0005 1-acylglycerol-3P-11,14-eicosa + 0.0005 1-acylglycerol-3P-11-docose + 0.0005 1-acylglycerol-3P-11-eico + 0.0005 1-acylglycerol-3P-12,15,18,21-tetra + 0.0005 1-acylglycerol-3P-13,16,19-doco + 0.0005 1-acylglycerol-3P-13,16-docosa + 0.0005 1-acylglycerol-3P-13-docose + 0.0005 1-acylglycerol-3P-13-eicose + 0.0005 1-acylglycerol-3P-13-octade + 0.0005 1-acylglycerol-3P-15-tetra + 0.0459 1-acylglycerol-3P-4,7,10,13,16,19-doco + 0.0052 1-acylglycerol-3P-4,7,10,13,16-docosa + 0.0221 1-acylglycerol-3P-5,8,11,14,17-eico + 0.0005 1-acylglycerol-3P-5,8,11-eico + 0.0005 1-acylglycerol-3P-5-tetrade + 0.0005 1-acylglycerol-3P-6,9,12,15,18,21-tetra + 0.0005 1-acylglycerol-3P-6,9,12,15,18-tetraco + 0.0025 1-acylglycerol-3P-6,9,12,15-octa + 0.0005 1-acylglycerol-3P-6,9-octa + 0.0067 1-acylglycerol-3P-7,10,13,16,19-docosa + 0.0007 1-acylglycerol-3P-7,10,13,16-docosa + 0.0327 1-acylglycerol-3P-7-hexade + 0.0005 1-acylglycerol-3P-7-octade + 0.0005 1-acylglycerol-3P-7-tetrade + 0.0163 1-acylglycerol-3P-8,11,14,17-eico + 0.0005 1-acylglycerol-3P-8,11-eico + 0.0005 1-acylglycerol-3P-9,12,15,18,21-tetra + 0.0005 1-acylglycerol-3P-9,12,15,18-tetraco + 0.0005 1-acylglycerol-3P-9-eicose + 0.0005 1-acylglycerol-3P-9-heptade + 0.0005 1-acylglycerol-3P-9-octade + 0.0005 1-acylglycerol-3P-9-tetrade + 0.2125 1-acylglycerol-3P-arach + 0.0285 1-acylglycerol-3P-cis-vac + 0.0411 1-acylglycerol-3P-dihomo-gamma + 0.0005 1-acylglycerol-3P-docosa + 0.0005 1-acylglycerol-3P-eico + 0.0011 1-acylglycerol-3P-gamma-lin + 0.0005 1-acylglycerol-3P-heneico + 0.0005 1-acylglycerol-3P-heptade + 0.0005 1-acylglycerol-3P-hexacosa + 0.0005 1-acylglycerol-3P-hexecose + 0.0005 1-acylglycerol-3P-laur + 0.1312 1-acylglycerol-3P-lin + 0.0166 1-acylglycerol-3P-linolen + 0.0319 1-acylglycerol-3P-myrist + 0.0005 1-acylglycerol-3P-nanode + 0.0619 1-acylglycerol-3P-ol + 0.1243 1-acylglycerol-3P-palm + 0.0005 1-acylglycerol-3P-palmn + 0.0005 1-acylglycerol-3P-pentade + 0.1983 1-acylglycerol-3P-stea + 0.0005 1-acylglycerol-3P-tetraco + 0.0005 1-acylglycerol-3P-trico + 0.0005 1-acylglycerol-3P-tridec -> 1-acylglycerol-3P-LD-PE pool (liver tissue)  (cytosol)
   Evidence: PMID 16137925